Organism: Indolivaga capnocytophagoides. Proteins placed by automatic annotation (unreviewed entries).

Sub-pathway: IMP from 5-formamido-1-(5-phospho-D-ribosyl)imidazole-4-carboxamide
Step 1 of 1: IMP cyclohydrolase (EC 3.5.4.10); phosphoribosylaminoimidazolecarboxamide formyltransferase (EC 2.1.2.3). Genes: purH (E2605_01165, A0A4Y8L7X1)
  IMP + H2O = 5-formamido-1-(5-phospho-D-ribosyl)imidazole-4-carboxamide [RHEA:18445]
  (6R)-10-formyltetrahydrofolate + 5-amino-1-(5-phospho-beta-D-ribosyl)imidazole-4-carboxamide = 5-formamido-1-(5-phospho-D-ribosyl)imidazole-4-carboxamide + (6S)-5,6,7,8-tetrahydrofolate [RHEA:22192]

Sub-pathway: N(1)-(5-phospho-D-ribosyl)glycinamide from 5-phospho-alpha-D-ribose 1-diphosphate
Step 2 of 2: phosphoribosylamine--glycine ligase (EC 6.3.4.13). Genes: purD (E2605_14290, A0A4Y8KXN4)
  5-phospho-beta-D-ribosylamine + glycine + ATP = N(1)-(5-phospho-beta-D-ribosyl)glycinamide + ADP + phosphate + H(+) [RHEA:17453]

Sub-pathway: N(2)-formyl-N(1)-(5-phospho-D-ribosyl)glycinamide from N(1)-(5-phospho-D-ribosyl)glycinamide (10-formyl THF route)
Step 1 of 1: phosphoribosylglycinamide formyltransferase 1 (EC 2.1.2.2). Genes: purN (E2605_16300, A0A4Y8KVJ2)
  N(1)-(5-phospho-beta-D-ribosyl)glycinamide + (6R)-10-formyltetrahydrofolate = N(2)-formyl-N(1)-(5-phospho-beta-D-ribosyl)glycinamide + (6S)-5,6,7,8-tetrahydrofolate + H(+) [RHEA:15053]

Sub-pathway: 5-amino-1-(5-phospho-D-ribosyl)imidazole from N(2)-formyl-N(1)-(5-phospho-D-ribosyl)glycinamide
Step 1 of 2: phosphoribosylformylglycinamidine synthase (EC 6.3.5.3). Genes: purL (E2605_01025, A0A4Y8L7U1)
  N(2)-formyl-N(1)-(5-phospho-beta-D-ribosyl)glycinamide + L-glutamine + ATP + H2O = 2-formamido-N(1)-(5-O-phospho-beta-D-ribosyl)acetamidine + L-glutamate + ADP + phosphate + H(+) [RHEA:17129]
Step 2 of 2: phosphoribosylformylglycinamidine cyclo-ligase (EC 6.3.3.1). Genes: E2605_00810 (A0A4Y8L8K8)
  2-formamido-N(1)-(5-O-phospho-beta-D-ribosyl)acetamidine + ATP = 5-amino-1-(5-phospho-beta-D-ribosyl)imidazole + ADP + phosphate + H(+) [RHEA:23032]

Sub-pathway: 5-amino-1-(5-phospho-D-ribosyl)imidazole-4-carboxylate from 5-amino-1-(5-phospho-D-ribosyl)imidazole (N5-CAIR route)
Step 2 of 2: 5-(carboxyamino)imidazole ribonucleotide mutase (EC 5.4.99.18). Genes: purE (E2605_16805, A0A4Y8KY56)
  5-carboxyamino-1-(5-phospho-D-ribosyl)imidazole + H(+) = 5-amino-1-(5-phospho-D-ribosyl)imidazole-4-carboxylate [RHEA:13193]

Sub-pathway: 5-amino-1-(5-phospho-D-ribosyl)imidazole-4-carboxamide from 5-amino-1-(5-phospho-D-ribosyl)imidazole-4-carboxylate
Step 1 of 2: phosphoribosylaminoimidazolesuccinocarboxamide synthase (EC 6.3.2.6). Genes: purC (E2605_02205, A0A4Y8L8G1)
  5-amino-1-(5-phospho-D-ribosyl)imidazole-4-carboxylate + L-aspartate + ATP = (2S)-2-[5-amino-1-(5-phospho-beta-D-ribosyl)imidazole-4-carboxamido]succinate + ADP + phosphate + 2 H(+) [RHEA:22628]
Step 2 of 2: adenylosuccinate lyase (EC 4.3.2.2). Genes: purB (E2605_13760, A0A4Y8KXE6)
  (2S)-2-[5-amino-1-(5-phospho-beta-D-ribosyl)imidazole-4-carboxamido]succinate = 5-amino-1-(5-phospho-beta-D-ribosyl)imidazole-4-carboxamide + fumarate [RHEA:23920]
  N(6)-(1,2-dicarboxyethyl)-AMP = fumarate + AMP [RHEA:16853]

Sub-pathway: formate from 10-formyl-5,6,7,8-tetrahydrofolate
Step 1 of 1: formyltetrahydrofolate deformylase (EC 3.5.1.10). Genes: purU (E2605_02330, A0A4Y8L9X5)
  (6R)-10-formyltetrahydrofolate + H2O = (6S)-5,6,7,8-tetrahydrofolate + formate + H(+) [RHEA:19833]

Pathway: IMP biosynthesis via de novo pathway (purine metabolism) in Indolivaga capnocytophagoides.
